A KEGG organism pathway
Organism: Halomonas profundus (Prokaryotes > Bacteria > other Gammaproteobacteria > Halomonas)
Genes are placed on KEGG's reference pathway by orthology. The organism may not use every step.

Reactions:
  Urea => CO2. Urea + H2O <=> CO2 + 2 Ammonia (R00131, EC 3.5.1.5). Catalysed by urease subunit alpha: ureC (LMS44_22010); urease subunit beta: LMS44_22015; urease subunit gamma: LMS44_22020.
  Urea => HCO3-. Urea + 2 H2O <=> HCO3- + 2 Ammonia (R13420, EC 3.5.1.5). Catalysed by urease subunit alpha: ureC; urease subunit beta: LMS44_22015; urease subunit gamma: LMS44_22020.

The pathway described above: Atrazine degradation - Halomonas profundus
KEGG pathway hpro00791
Class: Metabolism > Xenobiotics biodegradation and metabolism
